Riboflavin biosynthesis in Kribbella caucasensis

Class: Cofactor biosynthesis. Proteins placed by automatic annotation (unreviewed entries).

Sub-pathway: 2-hydroxy-3-oxobutyl phosphate from D-ribulose 5-phosphate
Step 1 of 1: 3,4-dihydroxy-2-butanone-4-phosphate synthase (EC 4.1.99.12). Genes: EV643_13139 (A0A4R6JFJ9)
  D-ribulose 5-phosphate = (2S)-2-hydroxy-3-oxobutyl phosphate + formate + H(+) [RHEA:18457]
Step 1 of 1: 3,4-dihydroxy-2-butanone-4-phosphate synthase (EC 4.1.99.12); GTP cyclohydrolase II (EC 3.5.4.25). Genes: ribBA (EV643_102181, A0A4R6KLT3)
  D-ribulose 5-phosphate = (2S)-2-hydroxy-3-oxobutyl phosphate + formate + H(+) [RHEA:18457]
  GTP + 4 H2O = 2,5-diamino-6-hydroxy-4-(5-phosphoribosylamino)-pyrimidine + formate + 2 phosphate + 3 H(+) [RHEA:23704]

Sub-pathway: 5-amino-6-(D-ribitylamino)uracil from GTP
Step 2 of 4: diaminohydroxyphosphoribosylaminopyrimidine deaminase (EC 3.5.4.26); 5-amino-6-(5-phosphoribosylamino)uracil reductase (EC 1.1.1.193). Genes: EV643_102178 (A0A4R6KPT3)
  2,5-diamino-6-hydroxy-4-(5-phosphoribosylamino)-pyrimidine + H2O + H(+) = 5-amino-6-(5-phospho-D-ribosylamino)uracil + NH4(+) [RHEA:21868]
  5-amino-6-(5-phospho-D-ribitylamino)uracil + NADP(+) = 5-amino-6-(5-phospho-D-ribosylamino)uracil + NADPH + H(+) [RHEA:17845]

Sub-pathway: riboflavin from 2-hydroxy-3-oxobutyl phosphate and 5-amino-6-(D-ribitylamino)uracil
Step 1 of 2: 6,7-dimethyl-8-ribityllumazine synthase (EC 2.5.1.78). Genes: ribH (EV643_102182, A0A4R6KLD6)
  (2S)-2-hydroxy-3-oxobutyl phosphate + 5-amino-6-(D-ribitylamino)uracil = 6,7-dimethyl-8-(1-D-ribityl)lumazine + phosphate + 2 H2O + H(+) [RHEA:26152]

Not placed at a step:
Other members. Genes: EV643_13133 (A0A4R6JGL6)
